# Chromatin organisation > post-translational histone modification > histone deacetylation > HD1 histone deacetylase family > class-I histone deacetylase activities > histone deacetylase (HDA8)

Organism: Tarenaya hassleriana
Source: MapMan bin assignment (PLAZA 5.0)

Genes assigned to this bin (4):
THA.LOC104800509, THA.LOC104804076, THA.LOC104814794, THA.LOC104821488

Identifier: 12.3.2.1.1.3
Parent bin: Chromatin organisation > post-translational histone modification > histone deacetylation > HD1 histone deacetylase family > class-I histone deacetylase activities
